Organism: Yoonia tamlensis. Proteins placed by automatic annotation (unreviewed entries).

Sub-pathway: acetyl-CoA from acetate
Step 1 of 2: acetate kinase (EC 2.7.2.1). Genes: ackA (SAMN04488005_2071, A0A1I6GRU4)
  acetate + ATP = acetyl phosphate + ADP [RHEA:11352]

Pathway: acetyl-CoA biosynthesis (metabolic intermediate biosynthesis) in Yoonia tamlensis.
